Ubiquinone and other terpenoid-quinone biosynthesis - Dermochelys coriacea (leatherback sea turtle)
KEGG pathway dcc00130
Organism: Dermochelys coriacea (leatherback sea turtle) (Eukaryotes > Animals > Reptiles > Testudines)
The steps and any description are KEGG's general ones. This genome's genes are matched to them by orthology.
Class: Metabolism > Metabolism of cofactors and vitamins

Ubiquinone (UQ), also called coenzyme Q, and plastoquinone (PQ) are electron carriers in oxidative phosphorylation and photosynthesis, respectively. The quinoid nucleus of ubiquinone is derived from the shikimate pathway; 4-hydroxybenzoate is directly formed from chorismate in bacteria, while it can be formed from either chorismate or tyrosine in yeast. The following biosynthesis of terpenoid moiety involves reactions of prenylation, decarboxylation, and three hydroxylations alternating with three methylations. The order of these reactions are somewhat different between bacteria and yeast. Phylloquinone (vitamin K1), menaquinone (vitamin K2), and tocopherol (vitamin E) are fat-soluble vitamins. Phylloquinone is a compound present in all photosynthetic plants serving as a cofactor for photosystem I-mediated electron transport. Menaquinone is an obligatory component of the electron-transfer pathway in bacteria.

Ubiquinone biosynthesis, eukaryotes, 4-hydroxybenzoate + polyprenyl-PP => ubiquinone (module M00128, complete in this genome)
1. 4-Hydroxybenzoate + all-trans-Polyprenyl diphosphate => 4-Hydroxy-3-polyprenylbenzoate. all-trans-Polyprenyl diphosphate + 4-Hydroxybenzoate <=> 4-Hydroxy-3-polyprenylbenzoate + Diphosphate (R05000, EC 2.5.1.39). Catalysed by 4-hydroxybenzoate polyprenyltransferase: COQ2 (119854518).
2. 4-Hydroxy-3-polyprenylbenzoate => 3,4-Dihydroxy-5-polyprenylbenzoate. 4-Hydroxy-3-polyprenylbenzoate + 2 Reduced [2Fe-2S] ferredoxin + Oxygen + 2 H+ <=> 3,4-Dihydroxy-5-polyprenylbenzoate + 2 Oxidized [2Fe-2S] ferredoxin + H2O (R08770, EC 1.14.15.45). Catalysed by 4-hydroxy-3-polyprenylbenzoate 5-hydroxylase / 2-methoxy-6-polyprenylphenol 4-hydroxylase: COQ6 (119857459).
3. 3,4-Dihydroxy-5-polyprenylbenzoate => 3-Methoxy-4-hydroxy-5-polyprenylbenzoate. 3,4-Dihydroxy-5-polyprenylbenzoate + S-Adenosyl-L-methionine <=> 3-Methoxy-4-hydroxy-5-polyprenylbenzoate + S-Adenosyl-L-homocysteine (R08771, EC 2.1.1.114). Catalysed by polyprenyldihydroxybenzoate methyltransferase / 3-demethylubiquinol 3-O-methyltransferase: COQ3 (119853854).
4. 3-Methoxy-4-hydroxy-5-polyprenylbenzoate => 2-Polyprenyl-6-methoxyphenol. 3-Methoxy-4-hydroxy-5-polyprenylbenzoate <=> 2-Polyprenyl-6-methoxyphenol + CO2 (R08772, EC 4.1.1.130). Catalysed by 4-hydroxy-3-methoxy-5-polyprenylbenzoate decarboxylase: COQ4 (119844069).
5. 2-Polyprenyl-6-methoxyphenol => 2-Methoxy-6-all-trans-polyprenyl-1,4-benzoquinol. 2-Polyprenyl-6-methoxyphenol + 2 Reduced [2Fe-2S] ferredoxin + Oxygen + 2 H+ <=> 2-Methoxy-6-all-trans-polyprenyl-1,4-benzoquinol + 2 Oxidized [2Fe-2S] ferredoxin + H2O (R13426, EC 1.14.15.46). Catalysed by 4-hydroxy-3-polyprenylbenzoate 5-hydroxylase / 2-methoxy-6-polyprenylphenol 4-hydroxylase: COQ6.
6. 2-Methoxy-6-all-trans-polyprenyl-1,4-benzoquinol => 5-Methoxy-2-methyl-3-(all-trans-polyprenyl)benzene-1,4-diol. S-Adenosyl-L-methionine + 2-Methoxy-6-all-trans-polyprenyl-1,4-benzoquinol <=> S-Adenosyl-L-homocysteine + 5-Methoxy-2-methyl-3-(all-trans-polyprenyl)benzene-1,4-diol (R09737, EC 2.1.1.201). Catalysed by 2-methoxy-6-polyprenyl-1,4-benzoquinol methylase: COQ5 (119843683).
7. 5-Methoxy-2-methyl-3-(all-trans-polyprenyl)benzene-1,4-diol <=> 2-Polyprenyl-3-methyl-6-methoxy-1,4-benzoquinone. Reaction R13456. No gene is listed for this step.
8. 2-Polyprenyl-3-methyl-6-methoxy-1,4-benzoquinone => 2-Polyprenyl-3-methyl-5-hydroxy-6-methoxy-1,4-benzoquinone. 2-Polyprenyl-3-methyl-6-methoxy-1,4-benzoquinone + NADH + Oxygen <=> 2-Polyprenyl-3-methyl-5-hydroxy-6-methoxy-1,4-benzoquinone + NAD+ + H2O (R13408, EC 1.14.13.253). Catalysed by 3-demethoxyubiquinone 3-hydroxylase (NADH): COQ7 (119863087).
9. 2-Polyprenyl-3-methyl-5-hydroxy-6-methoxy-1,4-benzoquinone <=> Ubiquinone. 2-Polyprenyl-3-methyl-5-hydroxy-6-methoxy-1,4-benzoquinone + S-Adenosyl-L-methionine <=> Ubiquinone + S-Adenosyl-L-homocysteine (R08781, EC 2.1.1.64). Catalysed by polyprenyldihydroxybenzoate methyltransferase / 3-demethylubiquinol 3-O-methyltransferase: COQ3.

Further reactions
5-Methoxy-2-methyl-3-(all-trans-polyprenyl)benzene-1,4-diol => 3-Demethylubiquinol. 5-Methoxy-2-methyl-3-(all-trans-polyprenyl)benzene-1,4-diol + Reduced acceptor + Oxygen <=> 3-Demethylubiquinol + Acceptor + H2O (R12067, EC 1.14.99.60). Catalysed by 3-demethoxyubiquinol 3-hydroxylase: COQ7.
Phylloquinol => Vitamin K1 epoxide. Gla protein + Vitamin K1 epoxide + H2O <=> Gla protein precursor + Phylloquinol + CO2 + Oxygen (R05144, EC 4.1.1.90). Catalysed by vitamin K-dependent gamma-carboxylase: GGCX (119848794).
Vitamin K1 epoxide => Phylloquinone. Phylloquinone + Oxidized dithiothreitol + H2O <=> Vitamin K1 epoxide + Dithiothreitol (R03511, EC 1.17.4.4). Catalysed by vitamin-K-epoxide reductase (warfarin-sensitive): VKORC1L1 (119844451), 119857009.
Links 2-Polyprenyl-3-methyl-6-methoxy-1,4-benzoquinone and 2-Polyprenyl-3-methyl-5-hydroxy-6-methoxy-1,4-benzoquinone. 2-Polyprenyl-3-methyl-6-methoxy-1,4-benzoquinone + Reduced acceptor + Oxygen <=> 2-Polyprenyl-3-methyl-5-hydroxy-6-methoxy-1,4-benzoquinone + Acceptor + H2O (R08775, EC 1.14.13.-). Catalysed by 3-demethoxyubiquinol 3-hydroxylase: COQ7.
Menaquinol => 2,3-Epoxymenaquinone. 2,3-Epoxymenaquinone + Gla protein + H2O <=> Menaquinol + Gla protein precursor + CO2 + Oxygen (R09991, EC 4.1.1.90). Catalysed by vitamin K-dependent gamma-carboxylase: GGCX.
2,3-Epoxymenaquinone => Menaquinone. 2,3-Epoxymenaquinone + Dithiothreitol <=> Menaquinone + Oxidized dithiothreitol + H2O (R09992, EC 1.17.4.4). Catalysed by vitamin-K-epoxide reductase (warfarin-sensitive): VKORC1L1, 119857009.
L-Tyrosine => 3-(4-Hydroxyphenyl)pyruvate. L-Tyrosine + 2-Oxoglutarate <=> 3-(4-Hydroxyphenyl)pyruvate + L-Glutamate (R00734, EC 2.6.1.5). Catalysed by tyrosine aminotransferase: TAT (119841262).
3-(4-Hydroxyphenyl)pyruvate => Homogentisate. 3-(4-Hydroxyphenyl)pyruvate + Oxygen <=> Homogentisate + CO2 (R02521, EC 1.13.11.27). Catalysed by 4-hydroxyphenylpyruvate dioxygenase: HPD (119843735).
2-Hexaprenyl-3-methyl-5-hydroxy-6-methoxy-1,4-benzoquinone => Ubiquinone. 2-Hexaprenyl-3-methyl-5-hydroxy-6-methoxy-1,4-benzoquinone + S-Adenosyl-L-methionine <=> Ubiquinone-6 + S-Adenosyl-L-homocysteine (R02175, EC 2.1.1.64). Catalysed by polyprenyldihydroxybenzoate methyltransferase / 3-demethylubiquinol 3-O-methyltransferase: COQ3.
S-Adenosyl-L-methionine + 3-Demethylubiquinone-9 <=> S-Adenosyl-L-homocysteine + Ubiquinone-9 (R07235, EC 2.1.1.64). Catalysed by polyprenyldihydroxybenzoate methyltransferase / 3-demethylubiquinol 3-O-methyltransferase: COQ3.
2-Polyprenyl-6-methoxyphenol + Oxygen <=> 2-Polyprenyl-6-methoxy-1,4-benzoquinone + H2O (R08773, EC 1.14.13.-). Catalysed by 4-hydroxy-3-polyprenylbenzoate 5-hydroxylase / 2-methoxy-6-polyprenylphenol 4-hydroxylase: COQ6.
2-Polyprenyl-6-methoxy-1,4-benzoquinone + S-Adenosyl-L-methionine <=> 2-Polyprenyl-3-methyl-6-methoxy-1,4-benzoquinone + S-Adenosyl-L-homocysteine (R08774). Catalysed by 2-methoxy-6-polyprenyl-1,4-benzoquinol methylase: COQ5.

Modules complete in this genome
Ubiquinone biosynthesis, eukaryotes, 4-hydroxybenzoate + polyprenyl-PP => ubiquinone (M00128)
